Protein glycosylation in Methanobacterium lacus

Class: Protein modification. Proteins placed by automatic annotation (unreviewed entries).

Other members. Genes: Metbo_0534 (F0T9W3), Metbo_0719 (F0TAU4)
